A KEGG organism pathway
Organism: Chryseotalea sp. WA131a (Prokaryotes > Bacteria > Bacteroidota > Chryseotalea)
Genes are placed on KEGG's reference pathway by orthology. The organism may not use every step.
Only part of this genome's gene assignments is listed here.

## Reactions
* D-Mannose 6-phosphate <=> D-Mannose 1-phosphate (R01818, EC 5.4.2.8). Catalysed by phosphomannomutase: glmM (KA713_12805).
* GDP-mannose => GDP-4-dehydro-6-deoxy-D-mannose. GDP-mannose <=> GDP-4-dehydro-6-deoxy-D-mannose + H2O (R00888, EC 4.2.1.47). Catalysed by GDPmannose 4,6-dehydratase: gmd (KA713_13975).
* D-Fructose => D-Fructose 6-phosphate. ATP + D-Fructose <=> ADP + D-Fructose 6-phosphate (R00760, EC 2.7.1.4). Catalysed by fructokinase: KA713_04170.
* D-Fructose 6-phosphate => D-Fructose 1,6-bisphosphate. ATP + D-Fructose 6-phosphate <=> ADP + D-Fructose 1,6-bisphosphate (R00756, EC 2.7.1.11). Catalysed by 6-phosphofructokinase 1: pfkA (KA713_05320).
* D-Fructose 1,6-bisphosphate => D-Fructose 6-phosphate. D-Fructose 1,6-bisphosphate + H2O <=> D-Fructose 6-phosphate + Orthophosphate (R00762, EC 3.1.3.11). Catalysed by fructose-1,6-bisphosphatase I: fbp (KA713_05470).
* D-Fructose 1,6-bisphosphate <=> D-Glyceraldehyde 3-phosphate. D-Fructose 1,6-bisphosphate <=> Glycerone phosphate + D-Glyceraldehyde 3-phosphate (R01068, EC 4.1.2.13). Catalysed by fructose-bisphosphate aldolase, class I: KA713_19690.
* D-Fructose 1-phosphate <=> Glycerone phosphate + D-Glyceraldehyde (R02568, EC 4.1.2.13). Catalysed by fructose-bisphosphate aldolase, class I: KA713_19690.
* D-Allose 6-phosphate <=> D-Allulose 6-phosphate (R09030, EC 5.3.1.6). Catalysed by ribose 5-phosphate isomerase B: rpiB (KA713_14765).

Name of this pathway: Fructose and mannose metabolism - Chryseotalea sp. WA131a
KEGG pathway chrw00051
Class: Metabolism > Carbohydrate metabolism

## Modules complete in this genome
* GDP-Man biosynthesis, Fru-6P => GDP-Man (M01000)
